Carbon fixation in photosynthetic organisms in Gardnerella bretellae
Subsystem of 698961.3 (emmamglass/bacterialvaginosis_interactions), a genome-scale metabolic model of Gardnerella bretellae. It holds 3 reactions and 3 genes.
The model file names no subsystems; reactions are grouped by the subsystem or pathway that their identifiers have in BiGG, VMH, KEGG or MetaCyc, so a group may be only a fragment of its pathway.
Identifiers like gvg:HMPREF0421_20576 are KEGG genes, often of other species, which seem to stand in for this genome's matching genes.

reaction | equation | compartment | EC | gene rule | PMID
rxn15060_c: D-fructose-6-phosphate D-erythrose-4-phosphate-lyase (adding phosphate, acetyl-phosphate-forming) | 6-O-phosphonato-beta-D-fructofuranose + Phosphate => Acetylphosphate + D-Erythrose4-phosphate + H2O | cytosol | 4.1.2.22 | gvg:HMPREF0421_20576 | -
rxn31366_c: Transketolase, Putative | D-fructose-6-phosphate + Glyceraldehyde3-phosphate <=> D-Xylulose5-phosphate + D-Erythrose4-phosphate | cytosol | 2.2.1.1 | gva:HMPREF0424_0902 | -
rxn31868_c: Sedoheptulose 1,7-Bisphosphate D-Glyceraldehyde-3-Phosphate-Lyase | Glycerone-phosphate + D-Erythrose4-phosphate <=> Sedoheptulose 1,7-bisphosphate | cytosol | 4.1.2.-, 4.1.2.13 | gva:HMPREF0424_0114 | -

Genes: gvg:HMPREF0421_20576, gva:HMPREF0424_0902, gva:HMPREF0424_0114